Oxidative phosphorylation in Methylosinus trichosporium OB3b

Class: Energy metabolism. Proteins placed by automatic annotation (unreviewed entries).

Member: cytochrome-c oxidase (EC 7.1.1.9). Genes: ctaD (CQW49_10040, A0A2D2CZI9), ctaD (CQW49_13005, A0A2D2D137)
  4 Fe(II)-[cytochrome c] + O2 + 8 H(+)(in) = 4 Fe(III)-[cytochrome c] + 2 H2O + 4 H(+)(out) [RHEA:11436]
